Heme O biosynthesis in Rheinheimera salexigens

Class: Porphyrin-containing compound metabolism. Proteins placed by automatic annotation (unreviewed entries).

Sub-pathway: heme O from protoheme
Step 1 of 1: heme o synthase (EC 2.5.1.141). Genes: cyoE (BI198_00525, A0A1E7Q266)
  heme b + (2E,6E)-farnesyl diphosphate + H2O = Fe(II)-heme o + diphosphate [RHEA:28070]
